Glycolate biosynthesis in Paracidovorax konjaci

Class: Organic acid metabolism. Proteins placed by automatic annotation (unreviewed entries).

Sub-pathway: glycolate from 2-phosphoglycolate
Step 1 of 1: phosphoglycolate phosphatase (EC 3.1.3.18). Genes: SAMN04489710_10626 (A0A1I1V3K9)
  2-phosphoglycolate + H2O = glycolate + phosphate [RHEA:14369]
